# Arabinogalactan biosynthesis - Mycobacterium - Actinacidiphila reveromycinica
KEGG pathway arev00572
Organism: Actinacidiphila reveromycinica (Prokaryotes > Bacteria > Actinomycetota > Actinacidiphila)
Derived from the reference map by orthology, which does not show that the pathway is active here.
Class: Metabolism > Glycan biosynthesis and metabolism

Reactions:
Decaprenol phosphate + UDP-N-acetyl-D-glucosamine => GlcNAc-pyrophosphoryldecaprenol. UDP-N-acetyl-D-glucosamine + Decaprenol phosphate <=> UMP + GlcNAc-pyrophosphoryldecaprenol (R12075, EC 2.7.8.35). Catalysed by UDP-GlcNAc:undecaprenyl-phosphate/decaprenyl-phosphate GlcNAc-1-phosphate transferase: RVR_7181.
